Butanoate metabolism - Borreliella bissettii
KEGG pathway bbs00650
Organism: Borreliella bissettii (Prokaryotes > Bacteria > Spirochaetota > Borreliella)
Projected from a reference pathway through KEGG orthologs, so not all of it need apply to this organism.
Only part of this genome's gene assignments is listed here.
Class: Metabolism > Carbohydrate metabolism

Reactions:
- Acetyl-CoA <=> Acetoacetyl-CoA. 2 Acetyl-CoA <=> CoA + Acetoacetyl-CoA (R00238, EC 2.3.1.9). Catalysed by acetyl-CoA C-acetyltransferase: thlA (BbiDN127_0108).
- Acetoacetyl-CoA + Acetyl-CoA => (S)-3-Hydroxy-3-methylglutaryl-CoA. (S)-3-Hydroxy-3-methylglutaryl-CoA + CoA <=> Acetyl-CoA + H2O + Acetoacetyl-CoA (R01978, EC 2.3.3.10). Catalysed by hydroxymethylglutaryl-CoA synthase: BbiDN127_0694.
